Organism: Panicum hallii
Source: MapMan bin assignment (PLAZA 5.0)

Genes assigned to this bin (3):
- Pahal.2G149000
- Pahal.2G439800
- Pahal.9G428800

MapMan bin: Cell cycle organisation > cytokinesis > preprophase microtubule organization > TON1-TRM-PP2A (TTP) preprophase band formation complex > component TRM
Identifier: 13.4.1.2.2
Parent bin: Cell cycle organisation > cytokinesis > preprophase microtubule organization > TON1-TRM-PP2A (TTP) preprophase band formation complex
